Gut microbiome atlas model msp_0721: Citrate cycle (TCA cycle)
Organism: unclassified Bacteroides (metagenomic species pangenome msp_0721)
6 reactions.
The model file names no subsystems; reactions are grouped by the subsystem or pathway that their identifiers have in BiGG, VMH, KEGG or MetaCyc, so a group may be only a fragment of its pathway.

1. (S)-malate:NAD+ oxidoreductase, EC 1.1.1.37
   NAD + L-Malate <-> NADH + Oxaloacetate + H+  (cytosol)

2. Pyruvate:carbon-dioxide ligase (ADP-forming), EC 6.4.1.1
   ATP + Pyruvate + H2CO3 <-> ADP + Phosphate + Oxaloacetate + H+  (cytosol)

3. Citrate oxaloacetate-lyase ((pro-3S)-CH2COO- -> acetyl-CoA), EC 2.3.3.1, 2.3.3.3, 4.1.3.7
   H2O + Acetyl-CoA + Oxaloacetate -> CoA + H+ + Citrate  (cytosol)

4. (S)-Malate hydro-lyase, EC 4.2.1.2
   L-Malate <-> H2O + Fumarate  (cytosol)

5. Succinate:ubiquinone oxidoreductase, EC 1.3.5.1
   Succinate + Q <-> Fumarate + QH2  (cytosol)

6. 2-oxoglutarate:ferredoxin oxidoreductase (decarboxylating), EC 1.2.7.3
   CoA + 2-Oxoglutarate + 2 Oxidizedferredoxin -> CO2 + 2 H+ + Succinyl-CoA + 2 Reducedferredoxin  (cytosol)